A KEGG organism pathway
Organism: Tolypothrix tenuis (Prokaryotes > Bacteria > Cyanobacteriota > Tolypothrix)
Derived from the reference map by orthology, which does not show that the pathway is active here.

[Reactions]
3-Oxopropanoate => Acetyl-CoA. 3-Oxopropanoate + CoA + NAD+ <=> Acetyl-CoA + CO2 + NADH + H+ (R00705, EC 1.2.1.18, 1.2.1.27). Catalysed by malonate-semialdehyde dehydrogenase (acetylating) / methylmalonate-semialdehyde dehydrogenase: NIES37_47720.
3-Oxopropanoate => Acetyl-CoA. 3-Oxopropanoate + CoA + NADP+ <=> Acetyl-CoA + CO2 + NADPH + H+ (R00706, EC 1.2.1.18). Catalysed by malonate-semialdehyde dehydrogenase (acetylating) / methylmalonate-semialdehyde dehydrogenase: NIES37_47720.
Oxaloacetate + Propanoyl-CoA <=> 2-Methylcitrate. 2-Methylcitrate + CoA <=> Propanoyl-CoA + Oxaloacetate + H2O (R00931, EC 2.3.3.5). Catalysed by 2-methylcitrate synthase: gltA (NIES37_43280).
(Z)-But-2-ene-1,2,3-tricarboxylate <=> (2S,3R)-3-Hydroxybutane-1,2,3-tricarboxylate. (2S,3R)-3-Hydroxybutane-1,2,3-tricarboxylate <=> (Z)-But-2-ene-1,2,3-tricarboxylate + H2O (R04425, EC 4.2.1.99). Catalysed by aconitate hydratase 2 / 2-methylisocitrate dehydratase: NIES37_22450.
Propanoyl-CoA <=> Propionyladenylate. Propionyladenylate + CoA <=> AMP + Propanoyl-CoA (R00926, EC 6.2.1.1). Catalysed by acetyl-CoA synthetase: NIES37_11990.
Propionyladenylate <=> Propanoate. ATP + Propanoate <=> Diphosphate + Propionyladenylate (R01354, EC 6.2.1.1). Catalysed by acetyl-CoA synthetase: NIES37_11990.
2-Oxobutanoate <=> Propanoyl-CoA. 2-Oxobutanoate + CoA <=> Propanoyl-CoA + Formate (R06987, EC 2.3.1.54). Catalysed by formate C-acetyltransferase: NIES37_48210.
Enzyme N6-(dihydrolipoyl)lysine => Enzyme N6-(lipoyl)lysine. Enzyme N6-(dihydrolipoyl)lysine + NAD+ <=> Enzyme N6-(lipoyl)lysine + NADH + H+ (R07618, EC 1.8.1.4). Catalysed by dihydrolipoyl dehydrogenase: NIES37_54890.
Propanoate <=> Propanoyl phosphate. ATP + Propanoate <=> ADP + Propanoyl phosphate (R01353, EC 2.7.2.1). Catalysed by acetate kinase: NIES37_41080.
beta-Alanine <=> 3-Oxopropanoate. beta-Alanine + 2-Oxoglutarate <=> 3-Oxopropanoate + L-Glutamate (R00908, EC 2.6.1.19). Catalysed by 4-aminobutyrate aminotransferase: NIES37_35160.
Acetyl-CoA => Malonyl-CoA. ATP + Acetyl-CoA + HCO3- <=> ADP + Orthophosphate + Malonyl-CoA (R00742, EC 6.4.1.2). Catalysed by acetyl-CoA carboxylase, biotin carboxylase subunit: NIES37_18080; acetyl-CoA carboxylase carboxyl transferase subunit alpha: NIES37_04880; acetyl-CoA carboxylase carboxyl transferase subunit beta: NIES37_30980; acetyl-CoA carboxylase biotin carboxyl carrier protein: NIES37_49680.
(S)-Methylmalonate semialdehyde => Propanoyl-CoA. (S)-Methylmalonate semialdehyde + CoA + NAD+ <=> Propanoyl-CoA + CO2 + NADH + H+ (R00935, EC 1.2.1.27). Catalysed by malonate-semialdehyde dehydrogenase (acetylating) / methylmalonate-semialdehyde dehydrogenase: NIES37_47720.
Succinate <=> Succinyl-CoA. ATP + Succinate + CoA <=> ADP + Orthophosphate + Succinyl-CoA (R00405, EC 6.2.1.5). Catalysed by succinyl-CoA synthetase alpha subunit: NIES37_46010; succinyl-CoA synthetase beta subunit: NIES37_46020.

[Compounds on the reference map, across all species]
Acetyl-CoA; Oxaloacetate; Succinate; Thiamin diphosphate; Malonyl-CoA; Succinyl-CoA; beta-Alanine; Propanoyl-CoA; 2-Oxobutanoate; Glycerone phosphate; Propanoate; (S)-Lactate; 3-Oxopropanoate; (S)-Lactaldehyde; Propanal; Acrylic acid; Methylglyoxal; Propane-1,2-diol; (S)-Methylmalonyl-CoA; Propynoate; Lactoyl-CoA; Propenoyl-CoA; 3-Hydroxypropanoate; (R)-Methylmalonyl-CoA; Methylmalonate; 2-Methylcitrate; beta-Alanyl-CoA; Propanoyl phosphate; (Z)-But-2-ene-1,2,3-tricarboxylate; (2S,3R)-3-Hydroxybutane-1,2,3-tricarboxylate; Hydroxyacetone; 3-Hydroxypropionyl-CoA; Propane-1-ol; Propionyladenylate; 2-Hydroxybutanoic acid; 3-Oxopropionyl-CoA; (S)-Methylmalonate semialdehyde; Enzyme N6-(lipoyl)lysine; Enzyme N6-(dihydrolipoyl)lysine; 2-(alpha-Hydroxypropyl)thiamine diphosphate; Enzyme N6-(S-propyldihydrolipoyl)lysine; 2-Methyl-trans-aconitate

The pathway described above: Propanoate metabolism - Tolypothrix tenuis
KEGG pathway ttq00640
Class: Metabolism > Carbohydrate metabolism

[Related pathways]
Glycolysis / Gluconeogenesis; Citrate cycle (TCA cycle); Glycine, serine and threonine metabolism; Cysteine and methionine metabolism; Valine, leucine and isoleucine degradation; beta-Alanine metabolism; Pyruvate metabolism; C5-Branched dibasic acid metabolism; Pantothenate and CoA biosynthesis
